augustus_masked-scaffold00490-abinit-gene-0.8 targets
Castanea mollissima, PlantRegMap

Genes with the motif in their promoter (811):
augustus_masked-scaffold00028-abinit-gene-0.10, augustus_masked-scaffold00445-abinit-gene-0.18, augustus_masked-scaffold00491-abinit-gene-0.10, augustus_masked-scaffold00494-abinit-gene-0.12, augustus_masked-scaffold00641-abinit-gene-0.11, augustus_masked-scaffold00813-abinit-gene-0.4, augustus_masked-scaffold00885-abinit-gene-0.0, augustus_masked-scaffold00982-abinit-gene-0.2, augustus_masked-scaffold01124-abinit-gene-0.5, augustus_masked-scaffold01251-abinit-gene-0.9, augustus_masked-scaffold01489-abinit-gene-0.8, augustus_masked-scaffold01789-abinit-gene-0.8, augustus_masked-scaffold01894-abinit-gene-0.2, augustus_masked-scaffold02298-abinit-gene-0.1, augustus_masked-scaffold02306-abinit-gene-0.10, augustus_masked-scaffold02514-abinit-gene-0.3, augustus_masked-scaffold02606-abinit-gene-0.3, augustus_masked-scaffold02753-abinit-gene-0.0, augustus_masked-scaffold02923-abinit-gene-0.9, augustus_masked-scaffold03994-abinit-gene-0.6, augustus_masked-scaffold04068-abinit-gene-0.6, augustus_masked-scaffold04071-abinit-gene-0.9, augustus_masked-scaffold04834-abinit-gene-0.4, augustus_masked-scaffold04989-abinit-gene-0.11, augustus_masked-scaffold06056-abinit-gene-0.3,
augustus_masked-scaffold07482-abinit-gene-0.0, augustus_masked-scaffold08033-abinit-gene-0.2, augustus_masked-scaffold08156-abinit-gene-0.4, augustus_masked-scaffold08907-abinit-gene-0.1, augustus_masked-scaffold09093-abinit-gene-0.0, augustus_masked-scaffold09395-abinit-gene-0.2, augustus_masked-scaffold09469-abinit-gene-0.1, augustus_masked-scaffold09661-abinit-gene-0.1, augustus_masked-scaffold10031-abinit-gene-0.1, augustus_masked-scaffold11179-abinit-gene-0.2, augustus_masked-scaffold11339-abinit-gene-0.2, augustus_masked-scaffold11954-abinit-gene-0.3, augustus_masked-scaffold14060-abinit-gene-0.2, augustus_masked-scaffold14522-abinit-gene-0.1, augustus_masked-scaffold15191-abinit-gene-0.0, augustus_masked-scaffold18908-abinit-gene-0.0, augustus_masked-scaffold19748-abinit-gene-0.0, augustus_masked-scaffold24985-abinit-gene-0.0, augustus_masked-scaffold32729-abinit-gene-0.0, augustus_masked-scaffold37443-abinit-gene-0.0, g10134, g10182, g10459, g10493, g10494,
g10756, g10776, g10777, g10946, g10979, g11104, g11262, g11543, g11578, g11692, g11719, g11725, g11733, g11740, g11925, g11960, g11962, g12142, g12170, g12218, g12314, g12394, g12584, g12590, g12591,
g12638, g12697, g12704, g12854, g12977, g13307, g13315, g13380, g13630, g13799, g13961, g14070, g1413, g14293, g1454, g14603, g14604, g14613, g14675, g14681, g14793, g14796, g14803, g15197, g15202,
g15411, g15464, g15556, g15595, g15682, g15683, g15767, g15959, g15963, g15998, g16043, g16044, g1609, g16272, g16360, g16416, g16543, g16607, g16667, g16668, g16676, g17303, g17332, g17350, g17709,
g17760, g17777, g178, g17815, g17830, g17835, g17894, g17928, g18059, g18064, g18123, g18124, g18338, g1865, g18685, g18867, g18948, g19003, g19095, g19098, g19192, g19294, g19295, g19505, g19561,
g19926, g19996, g20005, g20265, g20294, g20388, g20391, g20392, g20641, g20776, g21011, g21173, g21251, g21434, g21546, g21549, g21550, g21698, g21747, g22591, g22719, g22720, g2274, g22965, g22996,
g2301, g23056, g2337, g23588, g23602, g23673, g23860, g23861, g23964, g23993, g24093, g24585, g24737, g25231, g2535, g25417, g25544, g25580, g2588, g2589, g25950, g26092, g26202, g26299, g26311,
g26384, g26488, g26527, g26664, g26691, g26696, g2674, g26764, g26765, g26792, g26821, g26870, g26879, g26980, g27043, g27100, g27101, g27137, g27175, g27867, g27868, g27913, g27918, g27951, g28226,
g28441, g28491, g29219, g29276, g29289, g294, g29621, g29632, g29633, g29840, g30138, g30215, g30363, g30368, g30371, g30380, g30514, g30575, g30704, g31117, g31238, g31472, g3153, g31532, g31841,
g32014, g32192, g32199, g32235, g32407, g32620, g3268, g32882, g32942, g33158, g3324, g33503, g33529, g33702, g33722, g33723, g33795, g33796, g33889, g3408, g34144, g34330, g34331, g34339, g34526,
g34561, g34565, g34598, g34910, g35155, g35191, g35272, g35461, g35491, g35656, g3568, g35713, g35745, g35893, g36157, g36274, g36359, g36389, g36484, g36658, g3666, g3667, g36716, g37110, g37317,
g37774, g37798, g37917, g37959, g38061, g3812, g38149, g38153, g38256, g38690, g38782, g38877, g38901, g39136, g39281, g39394, g39476, g39519, g39701, g39713, g39714, g39716, g39759, g39760, g39809,
g40203, g40301, g40706, g40839, g40846, g40858, g40956, g41092, g41337, g41374, g41501, g41502, g4206, g42264, g4257, g4275, g42799, g42800, g43076, g43304, g43354, g4339, g4340, g43594, g43726,
g43856, g43857, g44146, g44147, g44339, g44359, g44427, g44450, g44451, g44812, g45033, g45331, g45456, g45541, g45578, g45622, g45804, g4584, g45861, g45878, g4628, g46512, g46705, g46763, g46776,
g46812, g46836, g47025, g47277, g47742, g48199, g4823, g48371, g48372, g48593, g48596, g48649, g48703, g48861, g48874, g48944, g49133, g49207, g493, g49400, g49711, g49712, g49845, g49855, g49865,
g49866, g49914, g49999, g50228, g50258, g50619, g50620, g50666, g50684, g50802, g51023, g51040, g5105, g51054, g51251, g51254, g51255, g51323, g51327, g51523, g51578, g52082, g5215, g52267, g52501,
g52532, g52626, g52671, g52732, g52776, g53081, g53361, g53383, g53844, g53920, g54049, g54270, g54369, g54516, g54546, g54602, g54736, g54761, g54778, g55414, g5546, g55740, g55741, g55851, g5596,
g55973, g56032, g56071, g56179, g56246, g56483, g56621, g56709, g56795, g56800, g56957, g57033, g57058, g57065, g57366, g57607, g57752, g57756, g57788, g57937, g58174, g58243, g58388, g58508, g58561,
g58681, g58698, g58968, g59006, g59007, g59058, g59078, g59197, g59233, g59279, g59308, g59318, g5960, g60013, g60044, g6009, g60716, g60996, g61, g61061, g61106, g61289, g61479, g61500, g61710,
g61794, g6181, g62190, g62196, g62252, g6235, g6236, g62476, g62546, g62583, g62629, g62634, g62635, g62662, g62673, g62743, g62933, g63051, g63072, g63080, g63136, g63160, g63338, g63474, g63555,
g63807, g63831, g63871, g63953, g64224, g64405, g64498, g64587, g64756, g64823, g64863, g64864, g64990, g64991, g65275, g6532, g65422, g65454, g65489, g65595, g65861, g6590, g66137, g66360, g66386,
g66541, g66579, g66781, g66852, g66912, g66957, g67069, g67115, g67275, g67346, g67636, g67695, g67742, g67808, g68144, g68481, g6850, g6851, g68588, g68768, g68862, g68995, g69069, g691, g69275,
g69341, g69711, g69985, g7012, g7013, g70160, g70335, g70524, g70525, g71152, g71328, g71661, g71999, g72112, g72146, g72285, g7236, g72556, g72829, g72982, g73118, g73235, g73316, g73317, g73394,
g73703, g73718, g73973, g73974, g74097, g74170, g7422, g74551, g74561, g74725, g75052, g75078, g75340, g75374, g75375, g75444, g75445, g75880, g76321, g7655, g7656, g76664, g76926, g76927, g77011,
g77069, g77147, g77214, g77735, g78121, g78322, g78425, g78897, g78978, g78979, g79146, g7916, g7932, g800, g8084, g8095, g810, g8129, g841, g845, g8650, g8738, g9034, g922, g9233,
g9278, g9302, g9373, g94, g9487, g9548, g9616, g9698, g9784, g9832, g9885, g9923, maker-scaffold00002-augustus-gene-1.34, maker-scaffold00029-augustus-gene-1.37, maker-scaffold00097-augustus-gene-1.22, maker-scaffold00239-augustus-gene-0.43, maker-scaffold00289-augustus-gene-1.16, maker-scaffold00305-augustus-gene-0.32, maker-scaffold00350-snap-gene-1.16, maker-scaffold00543-augustus-gene-0.29, maker-scaffold00595-augustus-gene-1.11, maker-scaffold00600-snap-gene-0.45, maker-scaffold00636-snap-gene-0.39, maker-scaffold00657-snap-gene-0.37, maker-scaffold00791-snap-gene-0.38,
maker-scaffold00813-snap-gene-0.51, maker-scaffold00871-augustus-gene-0.33, maker-scaffold00877-snap-gene-0.39, maker-scaffold00944-snap-gene-0.29, maker-scaffold01024-augustus-gene-0.34, maker-scaffold01124-snap-gene-0.33, maker-scaffold01401-augustus-gene-0.23, maker-scaffold01457-snap-gene-0.47, maker-scaffold01462-augustus-gene-0.32, maker-scaffold01496-augustus-gene-0.30, maker-scaffold01496-augustus-gene-0.31, maker-scaffold01624-augustus-gene-0.26, maker-scaffold01766-augustus-gene-0.13, maker-scaffold01769-snap-gene-0.51, maker-scaffold01830-snap-gene-0.42, maker-scaffold01929-augustus-gene-0.27, maker-scaffold01955-augustus-gene-0.27, maker-scaffold01966-snap-gene-0.35, maker-scaffold02020-augustus-gene-0.25, maker-scaffold02221-augustus-gene-0.26, maker-scaffold02682-snap-gene-0.25, maker-scaffold02715-snap-gene-0.25, maker-scaffold02793-snap-gene-0.21, maker-scaffold02799-snap-gene-0.24, maker-scaffold02933-snap-gene-0.14,
maker-scaffold02988-augustus-gene-0.20, maker-scaffold03040-snap-gene-0.20, maker-scaffold03185-augustus-gene-0.21, maker-scaffold03405-snap-gene-0.25, maker-scaffold03564-snap-gene-0.18, maker-scaffold03868-snap-gene-0.15, maker-scaffold03880-augustus-gene-0.28, maker-scaffold03906-augustus-gene-0.14, maker-scaffold04001-snap-gene-0.19, maker-scaffold04057-snap-gene-0.21, maker-scaffold04068-augustus-gene-0.19, maker-scaffold04213-augustus-gene-0.18, maker-scaffold04481-snap-gene-0.17, maker-scaffold04495-snap-gene-0.12, maker-scaffold04553-snap-gene-0.13, maker-scaffold04557-augustus-gene-0.9, maker-scaffold04602-augustus-gene-0.20, maker-scaffold04614-augustus-gene-0.7, maker-scaffold04874-augustus-gene-0.8, maker-scaffold04911-snap-gene-0.16, maker-scaffold04954-snap-gene-0.17, maker-scaffold05193-snap-gene-0.24, maker-scaffold05221-snap-gene-0.7, maker-scaffold05273-snap-gene-0.25, maker-scaffold05344-augustus-gene-0.14,
maker-scaffold05626-snap-gene-0.11, maker-scaffold05712-augustus-gene-0.10, maker-scaffold05850-augustus-gene-0.17, maker-scaffold05893-snap-gene-0.17, maker-scaffold06269-snap-gene-0.12, maker-scaffold06306-augustus-gene-0.11, maker-scaffold06492-snap-gene-0.11, maker-scaffold07002-augustus-gene-0.7, maker-scaffold07034-snap-gene-0.26, maker-scaffold07204-augustus-gene-0.5, maker-scaffold08054-augustus-gene-0.8, maker-scaffold08055-snap-gene-0.16, maker-scaffold08217-augustus-gene-0.5, maker-scaffold08320-augustus-gene-0.13, maker-scaffold08984-augustus-gene-0.10, maker-scaffold09054-snap-gene-0.16, maker-scaffold09233-augustus-gene-0.11, maker-scaffold09382-augustus-gene-0.6, maker-scaffold09747-snap-gene-0.5, maker-scaffold10475-augustus-gene-0.3, maker-scaffold10646-snap-gene-0.11, maker-scaffold10666-snap-gene-0.5, maker-scaffold11127-augustus-gene-0.5, maker-scaffold11237-snap-gene-0.9, maker-scaffold11332-snap-gene-0.11,
maker-scaffold11988-snap-gene-0.16, maker-scaffold12160-augustus-gene-0.5, maker-scaffold12173-augustus-gene-0.10, maker-scaffold12930-snap-gene-0.11, maker-scaffold12974-augustus-gene-0.4, maker-scaffold15074-augustus-gene-0.3, maker-scaffold15424-snap-gene-0.9, maker-scaffold15586-augustus-gene-0.6, maker-scaffold15610-augustus-gene-0.4, maker-scaffold15947-snap-gene-0.5, maker-scaffold16113-augustus-gene-0.9, maker-scaffold16205-snap-gene-0.2, maker-scaffold16348-snap-gene-0.5, maker-scaffold17526-snap-gene-0.5, maker-scaffold17541-snap-gene-0.4, maker-scaffold17896-snap-gene-0.6, maker-scaffold18854-snap-gene-0.4, maker-scaffold18970-snap-gene-0.5, maker-scaffold21058-snap-gene-0.3, maker-scaffold21660-snap-gene-0.5, maker-scaffold21949-snap-gene-0.4, maker-scaffold24341-augustus-gene-0.5, maker-scaffold24555-snap-gene-0.4, maker-scaffold25939-snap-gene-0.4, maker-scaffold28713-snap-gene-0.2,
maker-scaffold29379-augustus-gene-0.3, maker-scaffold31759-augustus-gene-0.2, maker-scaffold33639-snap-gene-0.3, maker-scaffold35420-snap-gene-0.1, maker-scaffold36749-snap-gene-0.3, snap_masked-scaffold00077-abinit-gene-1.19, snap_masked-scaffold00239-abinit-gene-0.23, snap_masked-scaffold00295-abinit-gene-0.13, snap_masked-scaffold00588-abinit-gene-0.33, snap_masked-scaffold01008-abinit-gene-0.18, snap_masked-scaffold01316-abinit-gene-0.20, snap_masked-scaffold01667-abinit-gene-0.27, snap_masked-scaffold02558-abinit-gene-0.21, snap_masked-scaffold02745-abinit-gene-0.26, snap_masked-scaffold03649-abinit-gene-0.14, snap_masked-scaffold04461-abinit-gene-0.19, snap_masked-scaffold04969-abinit-gene-0.10, snap_masked-scaffold05052-abinit-gene-0.13, snap_masked-scaffold05138-abinit-gene-0.9, snap_masked-scaffold05539-abinit-gene-0.14, snap_masked-scaffold06717-abinit-gene-0.8, snap_masked-scaffold06753-abinit-gene-0.14, snap_masked-scaffold08137-abinit-gene-0.4, snap_masked-scaffold08584-abinit-gene-0.10, snap_masked-scaffold08891-abinit-gene-0.5,
snap_masked-scaffold09249-abinit-gene-0.11, snap_masked-scaffold10655-abinit-gene-0.6, snap_masked-scaffold10666-abinit-gene-0.3, snap_masked-scaffold11098-abinit-gene-0.4, snap_masked-scaffold11605-abinit-gene-0.8, snap_masked-scaffold12397-abinit-gene-0.7, snap_masked-scaffold12950-abinit-gene-0.5, snap_masked-scaffold18548-abinit-gene-0.1, snap_masked-scaffold18548-abinit-gene-0.3, snap_masked-scaffold22064-abinit-gene-0.2, snap_masked-scaffold33861-abinit-gene-0.1
